One subsystem of EMBL GEMs Derxia lacustris HL 12, a genome-scale metabolic model of Derxia lacustris HL 12: 3 reactions and 3 genes.
The model file names no subsystems; reactions are grouped by the subsystem or pathway that their identifiers have in BiGG, VMH, KEGG or MetaCyc, so a group may be only a fragment of its pathway.

1. Pyruvate carboxylase, EC 6.4.1.1
   ATP + Bicarbonate + Pyruvate => ADP + H+ + Oxaloacetate + Phosphate  (cytosol)
   Genes: WP_085317364.1

2. Pyruvate dehydrogenase (dihydrolipoamide dehydrogenase) reversible, EC 1.8.1.4
   Nicotinamide adenine dinucleotide + Dihydrolipoamide => H+ + Nicotinamide adenine dinucleotide - reduced + Lipoamide  (cytosol)
   Genes: WP_085316879.1

3. Oxoglutarate dehydrogenase (lipoamide), EC 1.2.4.2
   2-Oxoglutarate + H+ + Lipoamide <=> CO2 + S Succinyldihydrolipoamide  (cytosol)
   Genes: WP_085316905.1

Genes: WP_085316905.1, WP_085317364.1, WP_085316879.1

Subsystem: TCA cycle